Transport reactions in Physeter macrocephalus (part 17 of 19)
Subsystem of 9755 (GEMsforTrophicLevels), a genome-scale metabolic model of Physeter macrocephalus. It holds 4143 reactions and 602 genes.

- lanosterol [endoplasmic reticulum] → lanosterol [cytosol]. Transport of Lanosterol, Endoplasmic Reticulum, no gene assigned.
- lanosterol [cytosol] → lanosterol [extracellular]. Transport of Lanosterol, no gene assigned. PMID 10998465.
- Dopamine 4-O-Sulphate [cytosol] → Dopamine 4-O-Sulphate [extracellular]. Dopamine 4-0-Sulfate Transport (Diffusion), no gene assigned. PMID 23826355.
- ATP [cytosol] + H2O [cytosol] + Dopamine-4-O-Glucuronide [cytosol] → ADP [cytosol] + H+ [cytosol] + Pi [cytosol] + Dopamine-4-O-Glucuronide [extracellular]. Dopamine 4-O-Glucuronide Transport (EC 3.6.3.44), encoded by ABCC1.
- ATP [cytosol] + H2O [cytosol] + Dopamine-3-O-Glucuronide [cytosol] → ADP [cytosol] + H+ [cytosol] + Pi [cytosol] + Dopamine-3-O-Glucuronide [extracellular]. Dopamine 3-O-Glucuronide Transport (EC 3.6.3.44), encoded by ABCC1. PMID 8640791.
- 5-S-glutathionyl-L-dopa [cytosol] + ATP [cytosol] + H2O [cytosol] → ADP [cytosol] + H+ [cytosol] + Pi [cytosol] + 5-S-glutathionyl-L-dopa [extracellular]. Transport of 5-S-Glutathionyl-L-Dopa (EC 3.6.3.44), encoded by ABCC1 or RALBP1. PMID 9164836.
- 5-S-cysteinyldopa [cytosol] ⇌ 5-S-cysteinyldopa [extracellular]. Transport of 5-S-Cysteinyldopa, no gene assigned.
- ATP [cytosol] + H2O [cytosol] + 4-S-Glutathionyl-5,6-Dihydroxyindoline [cytosol] → ADP [cytosol] + H+ [cytosol] + Pi [cytosol] + 4-S-Glutathionyl-5,6-Dihydroxyindoline [extracellular]. Transport of 4-S-Glutathionyl-5, 6-Dihydroxyindoline, no gene assigned.
- 5-S-Cysteinyldopamine [cytosol] ⇌ 5-S-Cysteinyldopamine [extracellular]. Transport of 5-S-Cysteinyldopamine, no gene assigned.
- 5-S-glutathionyl-dopamine [cytosol] + ATP [cytosol] + H2O [cytosol] → ADP [cytosol] + H+ [cytosol] + Pi [cytosol] + 5-S-glutathionyl-dopamine [extracellular]. Transport of 5-S-Glutathionyl-Dopamine (EC 3.6.3.44), encoded by ABCC1 or RALBP1.
- 6,7-dihydroxy-1,2,3,4-tetrahydroisoquinoline [cytosol] ⇌ 6,7-dihydroxy-1,2,3,4-tetrahydroisoquinoline [extracellular]. Transport of 6, 7-Dihydroxy-1, 2, 3, 4-Tetrahydroisoquinoline, no gene assigned. PMID 8420138.
- 1,2-dehydrosalsolinol [cytosol] ⇌ 1,2-dehydrosalsolinol [extracellular]. Transport of 6, 7-Dihydroxy-1, 2, 3, 4-Tetrahydroisoquinoline, no gene assigned. PMID 8420138.
- GA1 [extracellular] → GA1 [lysosome]. Ganglioside Ga1 (Asialo Gm1) Endocytosis, no gene assigned.
- GM1alpha [extracellular] → GM1alpha [lysosome]. Ganglioside Gm1A Endocytosis, no gene assigned.
- GM2alpha [extracellular] → GM2alpha [lysosome]. Ganglioside Gm2A Endocytosis, no gene assigned.
- Galactosyl Glucosyl Ceramide [extracellular] → Galactosyl Glucosyl Ceramide [Golgi apparatus]. Lactosylceramide Endocytosis, no gene assigned.
- Galactosyl Glucosyl Ceramide [extracellular] → Galactosyl Glucosyl Ceramide [lysosome]. Lactosylceramide Endocytosis, no gene assigned.
- GD3 [extracellular] → GD3 [Golgi apparatus]. Ganglioside Gd3 Endocytosis, no gene assigned.
- GD3 [extracellular] → GD3 [lysosome]. Ganglioside Gd3 Endocytosis, no gene assigned.
- GD3 [lysosome] → GD3 [cytosol]. Transport of Gd3, Lysosomal, no gene assigned.
- GD3 [cytosol] → GD3 [mitochondria]. Transport of Gd3, Mitochondrial, no gene assigned.
- Ganglioside Gm1 [extracellular] → Ganglioside Gm1 [Golgi apparatus]. Ganglioside Gm1 Endocytosis, no gene assigned.
- Ganglioside Gm1 [extracellular] → Ganglioside Gm1 [lysosome]. Ganglioside Gm1 Endocytosis, no gene assigned.
- GM2 [extracellular] → GM2 [Golgi apparatus]. Ganglioside Gm2 Endocytosis, no gene assigned.
- GM2 [extracellular] → GM2 [lysosome]. Ganglioside Gm2 Endocytosis, no gene assigned.
- NH4+ [cytosol] ⇌ NH4+ [endoplasmic reticulum]. Ammonia Er Transport, Diffusion, no gene assigned.
- 19-hydroxytestosterone [cytosol] ⇌ 19-hydroxytestosterone [endoplasmic reticulum]. Omega Hydroxy Testosterone Transport, no gene assigned.
- UDP-galactose [cytosol] → UDP-galactose [nucleus]. UDPgalactose Transport (Nuclear), no gene assigned.
- UDP-galactose [cytosol] → UDP-galactose [endoplasmic reticulum]. UDPgalactose Transport, Endoplasmatic Reticulum, no gene assigned.
- (9Z,12Z,15Z,18Z)-tetracosatetraenoyl-CoA [cytosol] ⇌ (9Z,12Z,15Z,18Z)-tetracosatetraenoyl-CoA [mitochondria]. Fatty Acid Intracellular Transport, Mitochondrial, no gene assigned.
- (6Z,9Z,12Z,15Z,18Z)-tetracosapentaenoyl-CoA [cytosol] ⇌ (6Z,9Z,12Z,15Z,18Z)-tetracosapentaenoyl-CoA [mitochondria]. Fatty Acid Intracellular Transport, Mitochondrial, no gene assigned.
- (9Z,12Z,15Z,18Z,21Z)-tetracosapentaenoyl-CoA [cytosol] ⇌ (9Z,12Z,15Z,18Z,21Z)-tetracosapentaenoyl-CoA [mitochondria]. Fatty Acid Intracellular Transport, Mitochondrial, no gene assigned.
- Phytoceramide [cytosol] → Phytoceramide [Golgi apparatus]. Phytoceramide Transport, Golgi Apparatus, no gene assigned.
- Phytoceramide [cytosol] → Phytoceramide [endoplasmic reticulum]. Phytoceramide Transport, Endoplasmatic Reticulum, no gene assigned.
- sphingosine [cytosol] ⇌ sphingosine [nucleus]. Sphingosine Intracellular Transport, no gene assigned.
- sphingosine [cytosol] ⇌ sphingosine [Golgi apparatus]. Sphingosine Intracellular Transport, no gene assigned.
- dihydroceramide pool [cytosol] → dihydroceramide pool [Golgi apparatus]. Dihydroceramide Transport, Golgi Apparatus, no gene assigned.
- dihydroceramide pool [cytosol] → dihydroceramide pool [endoplasmic reticulum]. Dihydroceramide Transport, Endoplasmatic Reticulum, no gene assigned.
- phytosphingosine [Golgi apparatus] → phytosphingosine [cytosol]. Phytosphingosine Transport, from Golgi to Cytosol (Flippase?), no gene assigned.
- phytosphingosine [endoplasmic reticulum] → phytosphingosine [cytosol]. Phytosphingosine Transport, from Er to Cytosol (Flippase?), no gene assigned.
- 3,4-Dihydroxyphenylethanol [extracellular] ⇌ 3,4-Dihydroxyphenylethanol [cytosol]. Transport of 3, 4-Dihydroxyphenylethanol via Passive Diffusion, no gene assigned.
- D-galactosyl-N-acylsphingosine [cytosol] ⇌ D-galactosyl-N-acylsphingosine [endoplasmic reticulum]. Galactocerebroside Intracellular Transport, no gene assigned.
- D-galactosyl-N-acylsphingosine [cytosol] ⇌ D-galactosyl-N-acylsphingosine [nucleus]. Galactocerebroside Intracellular Transport, no gene assigned.
- ceramide pool [cytosol] ⇌ ceramide pool [nucleus]. Ceramide Transport Protei, no gene assigned.
- GD1a [Golgi apparatus] → GD1a [cytosol]. Transport of Gd1A, no gene assigned.
- GD1a [cytosol] → GD1a [nucleus]. Transport of Gd1A, no gene assigned.
- ADP [Golgi apparatus] + ATP [cytosol] → ADP [cytosol] + ATP [Golgi apparatus]. ADP/ATP Transporter, Golgi, no gene assigned.
- GD1b [cytosol] ⇌ GD1b [lysosome]. Transport of Gd1B, no gene assigned.
- PAP [lysosome] → PAP [cytosol]. Adenosine 3', 5'-Bisphosphate Lysosome Transport, no gene assigned.
- ATP [cytosol] + H2O [cytosol] + Cholic acid-24glucuronide, CA-24G [cytosol] → ADP [cytosol] + H+ [cytosol] + Pi [cytosol] + Cholic acid-24glucuronide, CA-24G [extracellular]. Glucuronidated bile acid excretion (CA-24G), encoded by ABCG2 or ABCC2 or ABCC3. PMID 10529008, 25210150.
- Cholic acid-24glucuronide, CA-24G [cytosol] ⇌ Cholic acid-24glucuronide, CA-24G [endoplasmic reticulum]. Glucuronidated Compound Transport (CA-24G), no gene assigned.
- ATP [cytosol] + H2O [cytosol] + Chenodeoxycholic acid-24glucuronide, CDCA-24G [cytosol] → ADP [cytosol] + H+ [cytosol] + Pi [cytosol] + Chenodeoxycholic acid-24glucuronide, CDCA-24G [extracellular]. Glucuronidated bile acid excretion (CDCA-24G), encoded by ABCG2 or ABCB11 or ABCC2 or ABCC3. PMID 10529008, 25210150.
- Chenodeoxycholic acid-24glucuronide, CDCA-24G [cytosol] ⇌ Chenodeoxycholic acid-24glucuronide, CDCA-24G [endoplasmic reticulum]. Glucuronidated Compound Transport (CDCA-24G), no gene assigned.
- ATP [cytosol] + H2O [cytosol] + Chenodeoxycholic acid-3glucuronide, CDCA-3G [cytosol] → ADP [cytosol] + H+ [cytosol] + Pi [cytosol] + Chenodeoxycholic acid-3glucuronide, CDCA-3G [extracellular]. Glucuronidated bile acid excretion (CDCA-3G), encoded by ABCG2 or ABCB11 or ABCC2 or ABCC3. PMID 10529008, 25210150.
- Chenodeoxycholic acid-3glucuronide, CDCA-3G [cytosol] ⇌ Chenodeoxycholic acid-3glucuronide, CDCA-3G [endoplasmic reticulum]. Glucuronidated Compound Transport (CDCA-3G), no gene assigned.
- ATP [cytosol] + H2O [cytosol] + Deoxycholic acid-24glucuronide, CDA-24G [cytosol] → ADP [cytosol] + H+ [cytosol] + Pi [cytosol] + Deoxycholic acid-24glucuronide, CDA-24G [extracellular]. Glucuronidated bile acid excretion (DCA-24g), encoded by ABCG2 or ABCB11 or ABCC2 or ABCC3. PMID 10529008, 25210150.
- Deoxycholic acid-24glucuronide, CDA-24G [cytosol] ⇌ Deoxycholic acid-24glucuronide, CDA-24G [endoplasmic reticulum]. Glucuronidated Compound Transport (DCA-24g), no gene assigned.
- ATP [cytosol] + H2O [cytosol] + Deoxycholic acid-3glucuronide, CDA-3G [cytosol] → ADP [cytosol] + H+ [cytosol] + Pi [cytosol] + Deoxycholic acid-3glucuronide, CDA-3G [extracellular]. Glucuronidated bile acid excretion (DCA-3G), encoded by ABCG2 or ABCB11 or ABCC2 or ABCC3. PMID 10529008, 25210150.
- Deoxycholic acid-3glucuronide, CDA-3G [cytosol] ⇌ Deoxycholic acid-3glucuronide, CDA-3G [endoplasmic reticulum]. Glucuronidated Compound Transport (DCA-3G), no gene assigned.
- ATP [cytosol] + H2O [cytosol] + Hyocholic acid-24glucuronide, HCA-24G [cytosol] → ADP [cytosol] + H+ [cytosol] + Pi [cytosol] + Hyocholic acid-24glucuronide, HCA-24G [extracellular]. Glucuronidated bile acid excretion (HCA-24G), encoded by ABCG2 or ABCB11 or ABCC2 or ABCC3. PMID 10529008, 25210150.
- Hyocholic acid-24glucuronide, HCA-24G [cytosol] ⇌ Hyocholic acid-24glucuronide, HCA-24G [endoplasmic reticulum]. Glucuronidated Compound Transport (HCA-24G), no gene assigned.
- ATP [cytosol] + H2O [cytosol] + Hyocholic acid-6glucuronide, HCA-6G [cytosol] → ADP [cytosol] + H+ [cytosol] + Pi [cytosol] + Hyocholic acid-6glucuronide, HCA-6G [extracellular]. Glucuronidated bile acid excretion (HCA-6G), encoded by ABCG2 or ABCB11 or ABCC2 or ABCC3. PMID 10529008, 25210150.
- Hyocholic acid-6glucuronide, HCA-6G [cytosol] ⇌ Hyocholic acid-6glucuronide, HCA-6G [endoplasmic reticulum]. Glucuronidated Compound Transport (HCA-6G), no gene assigned.
- ATP [cytosol] + H2O [cytosol] + Hyodeoxycholic acid-24glucuronide, HDCA-24G [cytosol] → ADP [cytosol] + H+ [cytosol] + Pi [cytosol] + Hyodeoxycholic acid-24glucuronide, HDCA-24G [extracellular]. Glucuronidated bile acid excretion (HDCA-24G), encoded by ABCG2 or ABCB11 or ABCC2 or ABCC3. PMID 10529008, 25210150.
- Hyodeoxycholic acid-24glucuronide, HDCA-24G [cytosol] ⇌ Hyodeoxycholic acid-24glucuronide, HDCA-24G [endoplasmic reticulum]. Glucuronidated Compound Transport (HDCA-24G), no gene assigned.
- ATP [cytosol] + H2O [cytosol] + Hyodeoxycholic acid-6glucuronide, HDCA-6G [cytosol] → ADP [cytosol] + H+ [cytosol] + Pi [cytosol] + Hyodeoxycholic acid-6glucuronide, HDCA-6G [extracellular]. Glucuronidated bile acid excretion (HDCA-6G), encoded by ABCG2 or ABCB11 or ABCC2 or ABCC3. PMID 10529008, 25210150.
- Hyodeoxycholic acid-6glucuronide, HDCA-6G [cytosol] ⇌ Hyodeoxycholic acid-6glucuronide, HDCA-6G [endoplasmic reticulum]. Glucuronidated Compound Transport (HDCA-6G), no gene assigned.
- ATP [cytosol] + H2O [cytosol] + Lithocholic acid-24glucuronide, CDCA-24G [cytosol] → ADP [cytosol] + H+ [cytosol] + Pi [cytosol] + Lithocholic acid-24glucuronide, CDCA-24G [extracellular]. Glucuronidated bile acid excretion (LCA-24G), encoded by ABCG2 or ABCB11 or ABCC2 or ABCC3. PMID 10529008, 25210150.
- Lithocholic acid-24glucuronide, CDCA-24G [cytosol] ⇌ Lithocholic acid-24glucuronide, CDCA-24G [endoplasmic reticulum]. Glucuronidated Compound Transport (LCA-24G), no gene assigned.
- ATP [cytosol] + H2O [cytosol] + Lithocholic acid-3glucuronide, CDCA-3G [cytosol] → ADP [cytosol] + H+ [cytosol] + Pi [cytosol] + Lithocholic acid-3glucuronide, CDCA-3G [extracellular]. Glucuronidated bile acid excretion (LCA-3G), encoded by ABCG2 or ABCB11 or ABCC2 or ABCC3. PMID 10529008, 25210150.
- Lithocholic acid-3glucuronide, CDCA-3G [cytosol] ⇌ Lithocholic acid-3glucuronide, CDCA-3G [endoplasmic reticulum]. Glucuronidated Compound Transport (LCA-3G), no gene assigned.
- hyodeoxycholate [cytosol] ⇌ hyodeoxycholate [endoplasmic reticulum]. Bile salt transport (hyodeoxycholic acid), no gene assigned. PMID 15975683.
- 1-alpha,25-dihydroxyvitamin D2 [mitochondria] ⇌ 1-alpha,25-dihydroxyvitamin D2 [cytosol]. 1A25HVITD2tm, no gene assigned.
- 1-alpha,25-dihydroxyvitamin D2 [cytosol] ⇌ 1-alpha,25-dihydroxyvitamin D2 [extracellular]. 1A25HVITD2t, no gene assigned.
- D-glucurono-6,3-lactone [cytosol] ⇌ D-glucurono-6,3-lactone [mitochondria]. GLACtm, no gene assigned.
- H+ [inner mitochondria] + Pi [inner mitochondria] → H+ [mitochondria] + Pi [mitochondria]. PIt2mi, encoded by SLC25A3.
- H+ [inner mitochondria] → H+ [mitochondria]. Htmi, encoded by ENSPCTG00005001118 or SLC25A27 or SLC25A14 or UCP3 or LOC102978133.
- biomass [cytosol] → biomass [extracellular]. HMR_10023, no gene assigned.
- acyl-CoA pool [cytosol] ⇌ acyl-CoA pool [peroxisome]. acyl-CoA pool transport (Cytosol to Peroxisome), no gene assigned.
- TAG-chylomicron pool [cytosol] → TAG-chylomicron pool [extracellular]. TAG-chylomicron pool transport (Cytosol to Extracellular), no gene assigned.
- TAG-chylomicron pool [cytosol] ⇌ TAG-chylomicron pool [lysosome]. TAG-chylomicron pool transport (Cytosol to Lysosome), no gene assigned.
- 1,2-diacylglycerol-LD-PC pool [cytosol] ⇌ 1,2-diacylglycerol-LD-PC pool [Golgi apparatus]. 1,2-diacylglycerol-LD-PC pool transport(Cytosol to Golgi apparatus), no gene assigned.
- 1,2-diacylglycerol-LD-PC pool [cytosol] ⇌ 1,2-diacylglycerol-LD-PC pool [nucleus]. 1,2-diacylglycerol-LD-PC pool transport(Cytosol to Nucleus), no gene assigned.
- 1,2-diacylglycerol-LD-PC pool [cytosol] → 1,2-diacylglycerol-LD-PC pool [extracellular]. 1,2-diacylglycerol-LD-PC pool transport(Cytosol to, no gene assigned.
- 1,2-diacylglycerol-LD-PI pool [cytosol] ⇌ 1,2-diacylglycerol-LD-PI pool [nucleus]. 1,2-diacylglycerol-LD-PI pool transport(Cytosol to Extracellular), no gene assigned.
- CDP-diacylglycerol-CL pool [cytosol] ⇌ CDP-diacylglycerol-CL pool [mitochondria]. CDP-diacylglycerol-CL pool transport(Cytosol to Mitochondria), no gene assigned.
- fatty acid-chylomicron pool [cytosol] → fatty acid-chylomicron pool [extracellular]. fatty acid-chylomicron pool transport(Cytosol to Extracellular), no gene assigned.
- fatty acid-VLDL pool [cytosol] → fatty acid-VLDL pool [extracellular]. fatty acid-VLDL pool transport(Cytosol to Extracellular), no gene assigned.
- phosphatidate-LD-PI pool [cytosol] ⇌ phosphatidate-LD-PI pool [mitochondria]. phosphatidate-LD-PI pool transport(Cytosol to Mitochondria), no gene assigned.
- phosphatidate-LD-PI pool [cytosol] ⇌ phosphatidate-LD-PI pool [endoplasmic reticulum]. phosphatidate-LD-PI pool transport(Cytosol to Endoplasmic reticulum), no gene assigned.
- phosphatidate-LD-PI pool [cytosol] ⇌ phosphatidate-LD-PI pool [Golgi apparatus]. phosphatidate-LD-PI pool transport (Cytosol to Golgi apparatus), no gene assigned.
- phosphatidate-LD-PS pool [cytosol] ⇌ phosphatidate-LD-PS pool [endoplasmic reticulum]. phosphatidate-LD-PS pool transport (Cytosol to Endoplasmic reticulum), no gene assigned.
- phosphatidate-LD-PS pool [cytosol] ⇌ phosphatidate-LD-PS pool [Golgi apparatus]. phosphatidate-LD-PS pool transport (Cytosol to Golgi apparatus), no gene assigned.
- [protein] [cytosol] ⇌ [protein] [endoplasmic reticulum]. protein transport (Cytosol to Endoplasmic reticulum), no gene assigned.
- N-formyl-L-glutamate [cytosol] → N-formyl-L-glutamate [extracellular]. N-formyl-L-glutamate transport (Cytosol to Extracellular), no gene assigned.
- ATP [cytosol] + H2O [cytosol] + alpha-muricholic acid [cytosol] → ADP [cytosol] + H+ [cytosol] + Pi [cytosol] + alpha-muricholic acid [extracellular]. HMR_10073, encoded by ABCB11 or ABCC3. PMID 2018466, 6861760.
- ATP [cytosol] + H2O [cytosol] + beta-muricholic acid [cytosol] → ADP [cytosol] + H+ [cytosol] + Pi [cytosol] + beta-muricholic acid [extracellular]. HMR_10075, encoded by ABCB11 or ABCC3. PMID 2018466, 6861760.
- ATP [cytosol] + H2O [cytosol] + tauro-alpha-muricholic acid [cytosol] → ADP [cytosol] + H+ [cytosol] + Pi [cytosol] + tauro-alpha-muricholic acid [extracellular]. HMR_10079, encoded by ABCB11 or ABCC3. PMID 17404808, 19498215.
- ATP [cytosol] + H2O [cytosol] + taurodehydrocholic acid [cytosol] → ADP [cytosol] + H+ [cytosol] + Pi [cytosol] + taurodehydrocholic acid [extracellular]. HMR_10100, encoded by ABCB11 or ABCC3. PMID 17404808, 19498215.
- ATP [cytosol] + H2O [cytosol] + taurohyocholic acid [cytosol] → ADP [cytosol] + H+ [cytosol] + Pi [cytosol] + taurohyocholic acid [extracellular]. HMR_10101, encoded by ABCB11 or ABCC3. PMID 17404808, 19498215.
- ATP [cytosol] + H2O [cytosol] + glycohyocholic acid [cytosol] → ADP [cytosol] + H+ [cytosol] + Pi [cytosol] + glycohyocholic acid [extracellular]. HMR_10102, encoded by ABCB11 or ABCC3. PMID 17404808, 19498215.
- ATP [cytosol] + H2O [cytosol] + murideoxycholic acid [cytosol] → ADP [cytosol] + H+ [cytosol] + Pi [cytosol] + murideoxycholic acid [extracellular]. HMR_10104, encoded by ABCB11 or ABCC3. PMID 17404808, 19498215.
- ATP [cytosol] + H2O [cytosol] + glycodehydrocholic acid [cytosol] → ADP [cytosol] + H+ [cytosol] + Pi [cytosol] + glycodehydrocholic acid [extracellular]. HMR_10109, encoded by ABCB11 or ABCC3. PMID 17404808, 19498215.
- ATP [cytosol] + H2O [cytosol] + tauro-beta-muricholic acid [cytosol] → ADP [cytosol] + H+ [cytosol] + Pi [cytosol] + tauro-beta-muricholic acid [extracellular]. HMR_10115, encoded by ABCB11 or ABCC3. PMID 17404808, 19498215.
- ATP [cytosol] + H2O [cytosol] + tauro-omega-muricholic acid [cytosol] → ADP [cytosol] + H+ [cytosol] + Pi [cytosol] + tauro-omega-muricholic acid [extracellular]. HMR_10117, encoded by ABCB11 or ABCC3. PMID 17404808, 19498215.
- ATP [cytosol] + H2O [cytosol] + glycohyodeoxycholic acid [cytosol] → ADP [cytosol] + H+ [cytosol] + Pi [cytosol] + glycohyodeoxycholic acid [extracellular]. HMR_10126, encoded by ABCB11 or ABCC3. PMID 17404808, 19498215.
- activation-ppara [nucleus] → activation-ppara [cytosol]. HMR_0025, encoded by ME1 or RGL1 or TNFRSF21 or GLIPR1 or NPAS2 or PLIN2 or LOC102987810 or LOC102988383 or TXNRD1 or HMGCS1 or LOC114485147 or SLC27A1 or G0S2. PMID 12505311, 14999402, 19710929, 17604218, 16476485, 18288277, 16503871, 10529898, 11330046.
- activation-ppara [cytosol] → activation-ppara [endoplasmic reticulum]. HMR_0026, encoded by HMGCR or CYP7A1 or FADS1 or LOC102978094 or LOC102982895 or CYP1A1 or LOC102983337. PMID 12505311, 14999402, 19710929, 17604218, 16476485, 18288277, 16503871, 10529898, 11330046.
- activation-ppara [cytosol] → activation-ppara [mitochondria]. HMR_0027, encoded by ALAS1 or CPT2 or ACSL1 or LOC102992378 or ACADM. PMID 12505311, 14999402, 19710929, 17604218, 16476485, 18288277, 16503871, 10529898, 11330046.
- activation-ppara [cytosol] → activation-ppara [peroxisome]. HMR_0028, encoded by PEX11A or ACOX1. PMID 12505311, 14999402, 19710929, 17604218, 16476485, 18288277, 16503871, 10529898, 11330046.
- activation-ppara [cytosol] → activation-ppara [extracellular]. HMR_0029, encoded by APOA2 or LOC102983763 or LOC102974359 or LOC102973323 or CCN2 or AGT or ANGPTL4 or ABCA1 or APOA1 or APOA5. PMID 12505311, 14999402, 19710929, 17604218, 16476485, 18288277, 16503871, 10529898, 11330046.
- activation-ppara [cytosol] → activation-ppara [nucleus]. HMR_0030, encoded by APOA2 or PEX11A or PLIN1 or LOC102983763 or PDK4 or MTTP or LOC102974359 or CBX1 or SREBF1 or ACOX1 or LOC102973323 or FABP1 or CPT2 or EHHADH or LOC114487991 or FADS1 or ACSL1 or DGAT1 or CIDEA or LPL or LOC102993101 or LOC102992378 or PLIN2 or LOC102978094 or LOC102982895 or PNPLA2 or ANGPTL4 or PLTP or SCD or ABCA1 or ACACA or FASN or APOA1 or ACADM or APOA5 or GPD1 or FAS or SLC27A1 or LOC102983698. PMID 12505311, 14999402, 19710929, 17604218, 16476485, 18288277, 16503871, 10529898, 11330046.
- Ca2+ [cytosol] + 4 Li+ [extracellular] → Ca2+ [extracellular] + 4 Li+ [cytosol]. HMR_9580, encoded by SLC8B1.
- Ca2+ [extracellular] + 4 Na+ [cytosol] + NH4+ [extracellular] ⇌ Ca2+ [cytosol] + 4 Na+ [extracellular] + NH4+ [cytosol]. Na+/Ca2+-NH4+ Antiport, encoded by SLC24A2 or SLC24A1. PMID 10484410, 10662833, 11294880, 12379639, 14770312, 9478004.
- ATP [cytosol] + 2 Ca2+ [cytosol] + H2O [cytosol] → ADP [cytosol] + 2 Ca2+ [extracellular] + H+ [cytosol] + Pi [cytosol]. HMR_7629 (EC 3.6.3.8), encoded by ENSPCTG00005000046 or ATP2C1 or LOC102987197 or ATP2C2 or ATP2B4 or ATP2B3 or ATP2A1 or ATP2A2 or ATP2B1.
- Ca2+ [cytosol] + H+ [extracellular] + homocarnosine [cytosol] ⇌ Ca2+ [extracellular] + H+ [cytosol] + homocarnosine [extracellular]. Transport of Homocarnosine, no gene assigned. PMID 24514908.
- Ca2+ [extracellular] ⇌ Ca2+ [cytosol]. Calcium (Ca+2) Transport via Diffusion (Extracellular to Cytosol) (EC 3.6.3.8), no gene assigned. PMID 21749716.
- Ca2+ [cytosol] + 3 Na+ [extracellular] → Ca2+ [extracellular] + 3 Na+ [cytosol]. HMR_7630, encoded by SLC8A1 or SLC8A2 or LOC102996390 or LOC114483958.
- Ca2+ [cytosol] + K+ [cytosol] + 4 Na+ [extracellular] → Ca2+ [extracellular] + K+ [extracellular] + 4 Na+ [cytosol]. HMR_7631, encoded by SLC24A3 or SLC24A4 or SLC24A2 or SLC24A1 or SLC24A5.
- Ca2+ [cytosol] + 4 Na+ [extracellular] + NH3 [cytosol] → Ca2+ [extracellular] + 4 Na+ [cytosol] + NH3 [extracellular]. HMR_7632, encoded by SLC24A2 or SLC24A1.
- ATP [cytosol] + Ca2+ [cytosol] + H2O [cytosol] → ADP [cytosol] + Ca2+ [extracellular] + H+ [extracellular] + Pi [cytosol]. Ca ATPase (EC 3.6.3.6), encoded by ENSPCTG00005000046 or ATP2B4 or ATP2B3 or ATP2B1. PMID 7876199, 8396145.
- guanidine [cytosol] ⇌ guanidine [extracellular]. HMR 9581, encoded by SLC22A3 or ENSPCTG00005003152.
- guanidine [extracellular] + H+ [extracellular] → guanidine [cytosol] + H+ [cytosol]. HMR 9582, encoded by SLC47A2.
- metformin [cytosol] ⇌ metformin [extracellular]. HMR 9583, encoded by SLC22A2 or ENSPCTG00005003152.
- H+ [extracellular] + metformin [extracellular] → H+ [cytosol] + metformin [cytosol]. HMR 9584, encoded by SLC47A2.
- cholesterol [cytosol] ⇌ cholesterol [extracellular]. HMR_0018, encoded by ENSPCTG00005005920.
- cholesterol-ester pool [extracellular] → cholesterol-ester pool [lysosome]. HMR 0019, encoded by SCARB1.
- cholesterol-ester pool [lysosome] → cholesterol-ester pool [endoplasmic reticulum]. HMR 3597, no gene assigned.
- cholesterol-ester pool [cytosol] ⇌ cholesterol-ester pool [endoplasmic reticulum]. HMR 0020, no gene assigned.
- glycerol [cytosol] ⇌ glycerol [extracellular]. HMR_0444, encoded by AQP7 or AQP3. PMID 9124577.
- glycerol [extracellular] + H2O [extracellular] ⇌ glycerol [cytosol] + H2O [cytosol]. Water And Glycerol Transport by Aqp, encoded by AQP7 or AQP3 or AQP9 or AQP10.
- glycerol [cytosol] ⇌ glycerol [mitochondria]. HMR_0446, no gene assigned. PMID 9124577.
- ATP [cytosol] + H2O [cytosol] + PE-LD pool [cytosol] → ADP [cytosol] + H+ [cytosol] + PE-LD pool [extracellular] + Pi [cytosol]. HMR 0469, no gene assigned. PMID 12663868, 16622704, 17404808.
- ATP [cytosol] + H2O [cytosol] + PE-LD pool [extracellular] → ADP [cytosol] + H+ [cytosol] + PE-LD pool [cytosol] + Pi [cytosol]. Phosphatidylethanolamine Flippase (EC 3.6.3.1), encoded by LOC102983763 or ATP10A or ATP8A1. PMID 10198212, 10856717, 11353404.
- PE-LD pool [cytosol] ⇌ PE-LD pool [mitochondria]. HMR_8528, no gene assigned.
- PE-LD pool [cytosol] ⇌ PE-LD pool [Golgi apparatus]. HMR_8527, no gene assigned.
- ATP [cytosol] + H2O [cytosol] + PE-LD pool [cytosol] → ADP [cytosol] + H+ [cytosol] + PE-LD pool [mitochondria] + Pi [cytosol]. Phosphatidylethanolamine Flippase (EC 3.6.3.1), encoded by ATP10A or ATP8A1. PMID 10198212, 10856717, 11353404.
- PE-LD pool [extracellular] ⇌ PE-LD pool [cytosol]. Phosphatidylethanolamine Transport (EC 2.3.1.12), no gene assigned. PMID 11591435, 12814641, 15599942, 1679347, 7487879, 8188243.
- leukotriene E4 [cytosol] ⇌ leukotriene E4 [extracellular]. HMR_1086, encoded by LOC102975521 or LOC102975812. PMID 12883891, 12856180, 11023036, 1554704, 18021224, 4553030, 793184, 8725559, 8781017, 12739169.
- ATP [endoplasmic reticulum] + cholesterol [endoplasmic reticulum] + H2O [endoplasmic reticulum] → ADP [endoplasmic reticulum] + cholesterol [cytosol] + H+ [endoplasmic reticulum] + Pi [endoplasmic reticulum]. HMR_1910, no gene assigned. PMID 15209530.
- ATP [cytosol] + cholesterol [cytosol] + H2O [cytosol] → ADP [cytosol] + cholesterol [extracellular] + H+ [cytosol] + Pi [cytosol]. HMR_1911, encoded by (ABCG5 and ABCG8) or ENSPCTG00005014782 or ABCA1. PMID 12663868, 16622704, 17404808.
- cholesterol + PAPS → cholesterol-sulfate + H+ + PAP in the cytosol. HMR_1919 (EC 2.8.2.2), encoded by LOC102978307 or SULT2B1.
- cholesterol-sulfate [cytosol] ⇌ cholesterol-sulfate [endoplasmic reticulum]. HMR 7949, no gene assigned.
- cholesterol-sulfate [cytosol] → cholesterol-sulfate [extracellular]. Transport of Cholesterol Sulfate, Extracellular Space, within Lipoproteins, no gene assigned. PMID 10998465.
- cholesterol [cytosol] ⇌ cholesterol [mitochondria]. HMR_1915, no gene assigned.
- cholesterol [lysosome] ⇌ cholesterol [mitochondria]. HMR_5046, encoded by STARD3.
- cholesterol [endoplasmic reticulum] ⇌ cholesterol [mitochondria]. Cholesterol Intracellular Transport, no gene assigned. PMID 12370263, 12770731.
- cholesterol [cytosol] ⇌ cholesterol [lysosome]. HMR_1917, encoded by HDLBP or NPC1.
- cholesterol [lysosome] ⇌ cholesterol [endoplasmic reticulum]. HMR_5045, no gene assigned.
- cholesterol [cytosol] ⇌ cholesterol [endoplasmic reticulum]. HMR_1530, no gene assigned.
- ATP [endoplasmic reticulum] + cholesterol [endoplasmic reticulum] + H2O [endoplasmic reticulum] → ADP [endoplasmic reticulum] + cholesterol [extracellular] + H+ [endoplasmic reticulum] + Pi [endoplasmic reticulum]. ATP-Binding Cassette (ABC) Tcdb:3.A.1.204.5, encoded by ABCG5 and ABCG8. PMID 15209530.
- cholesterol [cytosol] ⇌ cholesterol [Golgi apparatus]. HMR 1916, encoded by HDLBP or NPC1.
- ATP [cytosol] + cholesterol [Golgi apparatus] + H2O [cytosol] → ADP [cytosol] + cholesterol [cytosol] + H+ [cytosol] + Pi [cytosol]. HMR_8661, encoded by ABCA1.
- fructose [cytosol] ⇌ fructose [extracellular]. HMR_4321, encoded by SLC2A2 or SLC2A5 or SLC2A8 or SLC2A11 or SLC2A9. PMID 12750891.
- fructose [extracellular] + Na+ [extracellular] → fructose [cytosol] + Na+ [cytosol]. HMR_8872, encoded by SLC5A9.
- adenosine [cytosol] + inosine [extracellular] ⇌ adenosine [extracellular] + inosine [cytosol]. HMR_4844 (EC 2.3.1.85), encoded by FASN. PMID 1550832, 8438778.
- adenosine [extracellular] + Na+ [extracellular] → adenosine [cytosol] + Na+ [cytosol]. HMR_4845, encoded by SLC28A3 or LOC102996922 or SLC28A2. PMID 12856181, 10772724.
- adenosine [cytosol] ⇌ adenosine [extracellular]. HMR_5032, encoded by SLC29A1 or SLC29A2 or SLC29A4. PMID 12838422, 12006583, 14747464, 16595656, 17187757, 17279066, 7479738.
- adenosine [extracellular] + 2 Na+ [extracellular] → adenosine [cytosol] + 2 Na+ [cytosol]. HMR_6355, encoded by SLC28A3. PMID 12856181.
- adenosine [cytosol] ⇌ adenosine [mitochondria]. HMR_5031, encoded by SLC29A1. PMID 12838422, 12006583, 14747464, 16595656, 17187757, 17279066, 7479738.
- adenosine [extracellular] + H+ [extracellular] ⇌ adenosine [cytosol] + H+ [cytosol]. Adenosine Transport Cnt3, encoded by SLC28A3 or SLC29A4.
- inosine [cytosol] ⇌ inosine [extracellular]. HMR_5042, encoded by SLC29A1 or SLC29A2. PMID 12838422, 12006583, 14747464, 16595656, 17187757, 17279066, 7479738.
- inosine [extracellular] + Na+ [extracellular] → inosine [cytosol] + Na+ [cytosol]. HMR_6353, encoded by SLC28A3 or SLC28A2. PMID 12856181, 10772724.
- inosine [cytosol] ⇌ inosine [mitochondria]. HMR_8910, encoded by SLC29A1.
- H+ [extracellular] + inosine [extracellular] ⇌ H+ [cytosol] + inosine [cytosol]. Inosine Transport in via Proton Symport, Reversible, encoded by SLC28A3.
- inosine [extracellular] + 2 Na+ [extracellular] → inosine [cytosol] + 2 Na+ [cytosol]. HMR_6357, encoded by SLC28A3. PMID 12856181.
- inositol [cytosol] ⇌ inositol [extracellular]. HMR_4861, encoded by SLC2A13. PMID 10785372, 1313850, 1992775, 3085711, 7822436, 8240303.
- inositol [extracellular] + 2 Na+ [extracellular] → inositol [cytosol] + 2 Na+ [cytosol]. HMR_8912, encoded by SLC5A11.
- inositol [cytosol] → inositol [endoplasmic reticulum]. HMR_4860, no gene assigned. PMID 10785372, 1313850, 1992775, 3085711, 7822436, 8240303.
- H+ [extracellular] + inositol [extracellular] → H+ [cytosol] + inositol [cytosol]. HMR_9611, encoded by SLC2A13.
- ribose [cytosol] ⇌ ribose [extracellular]. HMR_4958, no gene assigned. PMID 15234337.
- H+ [extracellular] + ribose [extracellular] → H+ [cytosol] + ribose [cytosol]. Ribose Transport in via Proton Symporter, no gene assigned. PMID 15234337.
- Na+ [extracellular] + thymidine [extracellular] → Na+ [cytosol] + thymidine [cytosol]. HMR_4983, encoded by LOC102996922. PMID 12856181, 10772724.
- thymidine [cytosol] ⇌ thymidine [extracellular]. HMR_5034, encoded by SLC29A1 or SLC29A2. PMID 12838422, 12006583, 14747464, 16595656, 17187757, 17279066, 7479738.
- 2 Na+ [extracellular] + thymidine [extracellular] → 2 Na+ [cytosol] + thymidine [cytosol]. HMR_6356, encoded by SLC28A3. PMID 12856181.
- thymidine [cytosol] ⇌ thymidine [mitochondria]. HMR_5033, encoded by SLC29A1. PMID 12838422, 12006583, 14747464, 16595656, 17187757, 17279066, 7479738.
- H+ [extracellular] + thymidine [extracellular] ⇌ H+ [cytosol] + thymidine [cytosol]. Thymidine Transport in via Proton Symport Reversible, encoded by SLC28A3.
- nicotinate [cytosol] ⇌ nicotinate [extracellular]. HMR_4989, no gene assigned. PMID 17928533.
- Na+ [extracellular] + nicotinate [extracellular] ⇌ Na+ [cytosol] + nicotinate [cytosol]. Nicotinate Transport by Smct1, encoded by SLC5A8.
- creatine [cytosol] ⇌ creatine [extracellular]. HMR_4992, encoded by SLC6A8. PMID 11165387, 12110547, 12145274, 15918910, 3896131, 9386672.
- creatine [extracellular] + 2 Na+ [extracellular] → creatine [cytosol] + 2 Na+ [cytosol]. HMR_8429, encoded by SLC6A8.
- creatine [cytosol] → creatine [mitochondria]. HMR_8428, no gene assigned.
- histamine [cytosol] ⇌ histamine [extracellular]. HMR_4999, encoded by SLC22A3 or SLC22A2 or ENSPCTG00005003152. PMID 12883891.
- histamine + SAM → H+ + SAH + N-methylhistamine in the extracellular. S-Adenosyl-L-Methionine:Histamine N-Tele-Methyltransferase, Extracellular, encoded by HNMT. PMID 12358773.
- cytidine [cytosol] ⇌ cytidine [extracellular]. HMR_5003, encoded by SLC29A1 or SLC29A2. PMID 12838422, 12006583, 14747464, 16595656, 17187757, 17279066, 7479738.
- cytidine [extracellular] + Na+ [extracellular] → cytidine [cytosol] + Na+ [cytosol]. HMR_5038, encoded by LOC102996922. PMID 12856181, 10772724.
- cytidine [cytosol] ⇌ cytidine [mitochondria]. HMR_7723, encoded by SLC29A1.
- cytidine [cytosol] ⇌ cytidine [nucleus]. HMR_8447, no gene assigned.
- cytidine [extracellular] + H+ [extracellular] ⇌ cytidine [cytosol] + H+ [cytosol]. Cytidine Transport in via Proton Symport, Reversible, encoded by SLC28A3.
- cytidine [extracellular] + 2 Na+ [extracellular] → cytidine [cytosol] + 2 Na+ [cytosol]. HMR_6361, encoded by SLC28A3. PMID 12856181.
- deoxyuridine [cytosol] ⇌ deoxyuridine [extracellular]. HMR_5008, encoded by SLC29A1 or SLC29A2. PMID 12838422, 12006583, 14747464, 16595656, 17187757, 17279066, 7479738.
- deoxyuridine [extracellular] + Na+ [extracellular] → deoxyuridine [cytosol] + Na+ [cytosol]. HMR_6352, encoded by SLC28A3 or LOC102996922 or SLC28A2. PMID 12856181, 10772724.
- deoxyuridine [cytosol] ⇌ deoxyuridine [nucleus]. HMR_8868, no gene assigned.
- deoxyuridine [extracellular] + 2 Na+ [extracellular] → deoxyuridine [cytosol] + 2 Na+ [cytosol]. HMR 6362, encoded by SLC28A3. PMID 12856181.
- spermine [cytosol] ⇌ spermine [extracellular]. HMR_5013, encoded by ENSPCTG00005003152. PMID 1526979.
- H+ [cytosol] + spermine [extracellular] ⇌ H+ [extracellular] + spermine [cytosol]. Spermine Transport via Proton Antiport, no gene assigned. PMID 21749716.
- spermine [cytosol] ⇌ spermine [peroxisome]. HMR_6928, no gene assigned.
- ascorbate [extracellular] + Na+ [extracellular] → ascorbate [cytosol] + Na+ [cytosol]. HMR_5021, encoded by SLC23A2 or SLC23A1. PMID 14977409.
- ascorbate [cytosol] ⇌ ascorbate [extracellular]. HMR_8618, no gene assigned.
- ascorbate [extracellular] + 2 Na+ [extracellular] → ascorbate [cytosol] + 2 Na+ [cytosol]. HMR_6275, encoded by SLC23A2 or SLC23A1. PMID 12845532.
- ascorbate [extracellular] + ATP [cytosol] + H2O [cytosol] + 2 Na+ [extracellular] → ADP [cytosol] + ascorbate [cytosol] + H+ [cytosol] + 2 Na+ [cytosol] + Pi [cytosol]. Transport of L-Ascorbate by Svct1 Or Svct2 Transporter, encoded by SLC23A2 or SLC23A1. PMID 18094143, 11396616, 17222174.
- uridine [cytosol] ⇌ uridine [extracellular]. HMR_5035, encoded by SLC29A1 or SLC29A2. PMID 12838422, 12006583, 14747464, 16595656, 17187757, 17279066, 7479738.
- Na+ [extracellular] + uridine [extracellular] → Na+ [cytosol] + uridine [cytosol]. HMR_6351, encoded by LOC102996922 or SLC28A2. PMID 12856181, 10772724.
- uridine [cytosol] ⇌ uridine [mitochondria]. HMR_7719, encoded by SLC29A1.
- uridine [cytosol] ⇌ uridine [nucleus]. HMR_8862, no gene assigned.
- H+ [extracellular] + uridine [extracellular] ⇌ H+ [cytosol] + uridine [cytosol]. Uridine Transport in via Proton Symport Reversible, encoded by SLC28A3.
- 2 Na+ [extracellular] + uridine [extracellular] → 2 Na+ [cytosol] + uridine [cytosol]. HMR_6358, encoded by SLC28A3. PMID 12856181.
- deoxyadenosine [extracellular] + Na+ [extracellular] → deoxyadenosine [cytosol] + Na+ [cytosol]. HMR_5039, encoded by LOC102996922. PMID 12856181, 10772724.
- deoxyadenosine [cytosol] ⇌ deoxyadenosine [extracellular]. HMR_6367, encoded by SLC29A1 or SLC29A2. PMID 12838422, 12006583, 14747464, 16595656, 17187757, 17279066, 7479738.
- deoxyadenosine [extracellular] + 2 Na+ [extracellular] → deoxyadenosine [cytosol] + 2 Na+ [cytosol]. HMR 6363, encoded by SLC28A3. PMID 12856181.
- deoxycytidine [extracellular] + Na+ [extracellular] → deoxycytidine [cytosol] + Na+ [cytosol]. HMR_5040, encoded by LOC102996922. PMID 12856181, 10772724.
- deoxycytidine [cytosol] ⇌ deoxycytidine [extracellular]. HMR_6368, encoded by SLC29A1 or SLC29A2. PMID 12838422, 12006583, 14747464, 16595656, 17187757, 17279066, 7479738.
- deoxycytidine [extracellular] + 2 Na+ [extracellular] → deoxycytidine [cytosol] + 2 Na+ [cytosol]. HMR 6364, encoded by SLC28A3. PMID 12856181.
- deoxycytidine [cytosol] ⇌ deoxycytidine [mitochondria]. HMR_8475, encoded by SLC29A1 or SLC29A2. PMID 12838422, 12006583, 14747464, 16595656, 17187757, 17279066, 7479738.
- deoxycytidine [cytosol] ⇌ deoxycytidine [nucleus]. HMR 8476, encoded by SLC29A1 or SLC29A2. PMID 12838422, 12006583, 14747464, 16595656, 17187757, 17279066, 7479738.
- deoxyguanosine [extracellular] + Na+ [extracellular] → deoxyguanosine [cytosol] + Na+ [cytosol]. HMR_5041, encoded by SLC28A2. PMID 12856181, 10772724.
- deoxyguanosine [cytosol] ⇌ deoxyguanosine [extracellular]. HMR_6366, encoded by SLC29A1 or SLC29A2. PMID 12838422, 12006583, 14747464, 16595656, 17187757, 17279066, 7479738.
- deoxyguanosine [extracellular] + 2 Na+ [extracellular] → deoxyguanosine [cytosol] + 2 Na+ [cytosol]. HMR 6359, encoded by SLC28A3. PMID 12856181.
- deoxyguanosine [cytosol] → deoxyguanosine [mitochondria]. HMR_4997, encoded by SLC29A1 or SLC29A2. PMID 12006583, 16595656, 17187757, 3566277.
- ATP [cytosol] + H2O [cytosol] + S-glutathionyl-2-4-dinitrobenzene [cytosol] → ADP [cytosol] + H+ [cytosol] + Pi [cytosol] + S-glutathionyl-2-4-dinitrobenzene [extracellular]. HMR_5444, encoded by ABCC5.
- ATP [cytosol] + H2O [cytosol] + S-glutathionyl-ethacrynic acid [cytosol] → ADP [cytosol] + H+ [cytosol] + Pi [cytosol] + S-glutathionyl-ethacrynic acid [extracellular]. HMR_5445, encoded by ABCC5.
- Fe2+ [extracellular] + H+ [extracellular] → Fe2+ [cytosol] + H+ [cytosol]. HMR_5987, encoded by SLC11A1 or SLC40A1 or SLC11A2. PMID 14530970.
- Fe2+ [cytosol] → Fe2+ [extracellular]. HMR_9197, encoded by SLC40A1.
- Fe2+ [cytosol] → Fe2+ [mitochondria]. HMR_5420, encoded by SLC25A37 or SLC25A28.
- Fe2+ [cytosol] + H+ [inner mitochondria] → Fe2+ [mitochondria] + H+ [mitochondria]. Transport of Iron (Fe2+), Mitochondrial, no gene assigned. PMID 10383398, 12755454.
- H+ [extracellular] + zinc [extracellular] → H+ [cytosol] + zinc [cytosol]. HMR_5989, encoded by SLC39A8 or SLC39A2 or SLC39A6 or SLC39A4 or SLC39A14 or SLC39A5 or SLC7A6 or SLC11A2 or SLC39A10 or SLC39A3. PMID 14530970.
- zinc [cytosol] → zinc [extracellular]. HMR_6370, encoded by SLC30A1. PMID 12748859.
- zinc [cytosol] → zinc [Golgi apparatus]. HMR_9199, encoded by SLC30A7 or SLC30A6.
- zinc [cytosol] ⇌ zinc [endoplasmic reticulum]. HMR_9200, encoded by SLC39A7.
- H+ [extracellular] + thiamin [extracellular] → H+ [cytosol] + thiamin [cytosol]. HMR_6059, encoded by SLC19A2 or SLC19A3. PMID 14770311.
- thiamin [cytosol] + H+ [inner mitochondria] → H+ [mitochondria] + thiamin [mitochondria]. Thiamine Transport in via Proton Symport, Mitochondrial (EC 2.3.1.21), no gene assigned. PMID 12014993.
- ATP [cytosol] + H2O [cytosol] + thiamin [cytosol] → ADP [cytosol] + H+ [cytosol] + Pi [cytosol] + thiamin [extracellular]. Transport of Thiamine, no gene assigned. PMID 10964259, 8254515.
- thiamin [extracellular] ⇌ thiamin [cytosol]. Thiamine Transprot (Passive - Red Blood Cell), no gene assigned. PMID 21749716.